Beta oxidation of even-chain fatty acids (peroxisomal) in Esox lucius
Subsystem of 8010 (GEMsforTrophicLevels), a genome-scale metabolic model of Esox lucius. It holds 50 reactions and 9 genes.

reaction | equation | compartment | EC | gene rule | PMID
HMR_3053: HMR 3053 | 12,15,18,21-tetracosatetraenoyl-CoA + 11 CoA + 11 H2O + 11 NAD+ + 7 O2 -> 12 acetyl-CoA + 11 H+ + 7 H2O2 + 11 NADH | peroxisome | - | - | -
HMR_3054: HMR 3054 | (9Z,12Z,15Z,18Z,21Z)-tetracosapentaenoyl-CoA + 11 CoA + 11 H2O + 11 NAD+ + 6 O2 -> 12 acetyl-CoA + 11 H+ + 6 H2O2 + 11 NADH | peroxisome | - | - | -
HMR_3055: HMR 3055 | (9Z,12Z,15Z,18Z)-tetracosatetraenoyl-CoA + 11 CoA + 11 H2O + 11 NAD+ + 11 O2 -> 12 acetyl-CoA + 3 H+ + 11 H2O2 + 11 NADH | peroxisome | - | - | -
HMR_3057: Acyl Coenzyme A Oxidase | hexacosanoyl-CoA + O2 -> (2E)-hexacosenoyl-CoA + H2O2 | peroxisome | 1.3.3.6 | acox1 or acox3 | 7876265, 17458872
HMR_3058: Enoyl Coenzyme A Hydratase | (2E)-hexacosenoyl-CoA + H2O -> 3-hydroxyhexacosanoyl-CoA | peroxisome | 4.2.1.17 | hadhab and eci2 and ehhadh and eci1 | 16385454, 8902629, 9089413
HMR_3059: 3-Hydroxyacyl Coenzyme A Dehydrogenase | 3-hydroxyhexacosanoyl-CoA + NAD+ -> 3-oxohexacosanoyl-CoA + H+ + NADH | peroxisome | 1.1.1.35, 1.1.1.211 | acaa1 and ehhadh and hsd17b4 | 16385454, 8902629, 9089413
HMR_3060 | 3-oxohexacosanoyl-CoA + CoA -> acetyl-CoA + tetracosanoyl-CoA | peroxisome | 2.3.1.16 | acaa1 and myo5b | 1679347
HMR_3062: Acyl Coenzyme A Oxidase | O2 + tetracosanoyl-CoA -> (2E)-tetracosenoyl-CoA + H2O2 | peroxisome | 1.3.3.6 | acox1 or acox3 | -
HMR_3063: Enoyl Coenzyme A Hydratase | (2E)-tetracosenoyl-CoA + H2O -> 3-hydroxytetracosanoyl-CoA | peroxisome | 4.2.1.17 | hadhab and eci2 and ehhadh and eci1 | -
HMR_3064: 3-Hydroxyacyl Coenzyme A Dehydrogenase | 3-hydroxytetracosanoyl-CoA + NAD+ -> 3-oxotetracosanoyl-CoA + H+ + NADH | peroxisome | 1.1.1.35, 1.1.1.211 | acaa1 and ehhadh and hsd17b4 | -
HMR_3065: Acetyl Coenzyme A C-Acyltransferase | 3-oxotetracosanoyl-CoA + CoA -> acetyl-CoA + docosanoyl-CoA | peroxisome | 2.3.1.16 | acaa1 and myo5b | -
HMR_3066: Acyl Coenzyme A Oxidase | docosanoyl-CoA + O2 -> (2E)-docosenoyl-CoA + H2O2 | peroxisome | 1.3.3.6 | acox1 or acox3 | -
HMR_3067: Enoyl Coenzyme A Hydratase | (2E)-docosenoyl-CoA + H2O -> 3-hydroxydocosanoyl-CoA | peroxisome | 4.2.1.17 | hadhab and eci2 and ehhadh and eci1 | -
HMR_3068: 3-Hydroxyacyl Coenzyme A Dehydrogenase | 3-hydroxydocosanoyl-CoA + NAD+ -> 3-oxodocosanoyl-CoA + H+ + NADH | peroxisome | 1.1.1.35, 1.1.1.211 | acaa1 and ehhadh and hsd17b4 | -
HMR_3069: Acetyl Coenzyme A C-Acyltransferase | 3-oxodocosanoyl-CoA + CoA -> acetyl-CoA + eicosanoyl-CoA | peroxisome | 2.3.1.16 | acaa1 and myo5b | -
HMR_3070: Acyl Coenzyme A Oxidase | eicosanoyl-CoA + O2 -> (2E)-eicosenoyl-CoA + H2O2 | peroxisome | 1.3.3.6 | acox1 or acox3 | -
HMR_3071: Enoyl Coenzyme A Hydratase | (2E)-eicosenoyl-CoA + H2O -> 3-hydroxyeicosanoyl-CoA | peroxisome | 4.2.1.17 | hadhab and eci2 and ehhadh and eci1 | -
HMR_3072: 3-Hydroxyacyl Coenzyme A Dehydrogenase | 3-hydroxyeicosanoyl-CoA + NAD+ -> 3-oxoeicosanoyl-CoA + H+ + NADH | peroxisome | 1.1.1.35, 1.1.1.211 | acaa1 and ehhadh and hsd17b4 | -
HMR_3073: Acetyl Coenzyme A C-Acyltransferase | 3-oxoeicosanoyl-CoA + CoA -> acetyl-CoA + stearoyl-CoA | peroxisome | 2.3.1.16 | acaa1 and myo5b | -
HMR_3074 | O2 + stearoyl-CoA -> (2E)-octadecenoyl-CoA + H2O2 | peroxisome | 1.3.3.6 | acox1 or acox3 | -
HMR_3075: Enoyl Coenzyme A Hydratase | (2E)-octadecenoyl-CoA + H2O -> 3-hydroxyoctadecanoyl-CoA | peroxisome | 4.2.1.17 | hadhab and eci2 and ehhadh and eci1 | -
HMR_3076: 3-Hydroxyacyl Coenzyme A Dehydrogenase | 3-hydroxyoctadecanoyl-CoA + NAD+ -> 3-oxooctadecanoyl-CoA + H+ + NADH | peroxisome | 1.1.1.35, 1.1.1.211 | acaa1 and ehhadh and hsd17b4 | -
HMR_3077 | 3-oxooctadecanoyl-CoA + CoA -> acetyl-CoA + palmitoyl-CoA | peroxisome | 2.3.1.16 | acaa1 and myo5b | -
HMR_3078 | O2 + palmitoyl-CoA -> (2E)-hexadecenoyl-CoA + H2O2 | peroxisome | 1.3.3.6 | acox1 or acox3 | 17603022, 6240978, 7876265
HMR_3079 | (2E)-hexadecenoyl-CoA + H2O -> (S)-3-hydroxyhexadecanoyl-CoA | peroxisome | 4.2.1.17 | hadhab and eci2 and ehhadh and eci1 | 8012501, 8188243
HMR_3080 | (S)-3-hydroxyhexadecanoyl-CoA + NAD+ -> 3-oxopalmitoyl-CoA + H+ + NADH | peroxisome | 1.1.1.35, 1.1.1.211 | acaa1 and ehhadh and hsd17b4 | 10231530, 10329704, 1550553, 1651711, 7150615, 8188243, 8687463, 9553139
HMR_3081 | 3-oxopalmitoyl-CoA + CoA -> acetyl-CoA + myristoyl-CoA | peroxisome | 2.3.1.16 | acaa1 and myo5b | 10706581, 1121274, 1679347, 3194209, 6378901, 8241273
HMR_3082 | myristoyl-CoA + O2 -> (2E)-tetradecenoyl-CoA + H2O2 | peroxisome | 1.3.3.6 | acox1 or acox3 | 17603022, 6240978, 7876265
HMR_3083 | (2E)-tetradecenoyl-CoA + H2O -> (S)-3-hydroxytetradecanoyl-CoA | peroxisome | 4.2.1.17 | hadhab and eci2 and ehhadh and eci1 | 8012501, 8188243
HMR_3084 | (S)-3-hydroxytetradecanoyl-CoA + NAD+ -> 3-oxotetradecanoyl-CoA + H+ + NADH | peroxisome | 1.1.1.35, 1.1.1.211 | acaa1 and ehhadh and hsd17b4 | 10231530, 10329704, 1550553, 1651711, 7150615, 8188243, 8687463, 9553139
HMR_3085 | 3-oxotetradecanoyl-CoA + CoA -> acetyl-CoA + lauroyl-CoA | peroxisome | 2.3.1.16 | acaa1 and myo5b | 1121274, 1679347, 3194209, 6378901, 8241273
HMR_3086 | lauroyl-CoA + O2 -> (2E)-dodecenoyl-CoA + H2O2 | peroxisome | 1.3.3.6 | acox1 or acox3 | 17603022, 6240978, 7876265
HMR_3087 | (2E)-dodecenoyl-CoA + H2O -> (S)-3-hydroxydodecanoyl-CoA | peroxisome | 4.2.1.17 | hadhab and eci2 and ehhadh and eci1 | 8012501, 8188243
HMR_3088 | (S)-3-hydroxydodecanoyl-CoA + NAD+ -> 3-oxododecanoyl-CoA + H+ + NADH | peroxisome | 1.1.1.35, 1.1.1.211 | acaa1 and ehhadh and hsd17b4 | 10231530, 10329704, 1550553, 1651711, 7150615, 8188243, 8687463, 9553139
HMR_3089 | 3-oxododecanoyl-CoA + CoA -> acetyl-CoA + decanoyl-CoA | peroxisome | 2.3.1.16 | acaa1 and myo5b | 1121274, 1679347, 3194209, 6378901, 8241273
HMR_3090 | decanoyl-CoA + O2 -> (2E)-decenoyl-CoA + H2O2 | peroxisome | 1.3.3.6 | acox1 or acox3 | 17603022, 6240978, 7876265
HMR_3091 | (2E)-decenoyl-CoA + H2O -> (S)-hydroxydecanoyl-CoA | peroxisome | 4.2.1.17 | hadhab and eci2 and ehhadh and eci1 | 8012501, 8188243
HMR_3092 | (S)-hydroxydecanoyl-CoA + NAD+ -> 3-oxodecanoyl-CoA + H+ + NADH | peroxisome | 1.1.1.35, 1.1.1.211 | acaa1 and ehhadh and hsd17b4 | 10231530, 10329704, 1550553, 1651711, 7150615, 8188243, 8687463, 9553139
HMR_3093 | 3-oxodecanoyl-CoA + CoA -> acetyl-CoA + octanoyl-CoA | peroxisome | 2.3.1.16 | acaa1 and myo5b | 1121274, 1679347, 3194209, 6378901, 8241273
HMR_3094: Acyl Coenzyme A Oxidase | O2 + octanoyl-CoA -> (2E)-octenoyl-CoA + H2O2 | peroxisome | 1.3.3.6 | acox1 or acox3 | 13295225, 3597357
HMR_3095: Enoyl Coenzyme A Hydratase | (2E)-octenoyl-CoA + H2O -> (S)-hydroxyoctanoyl-CoA | peroxisome | 4.2.1.17 | hadhab and eci2 and ehhadh and eci1 | 8012501, 8188243, 13295248
HMR_3096: 3-Hydroxyacyl Coenzyme A Dehydrogenase | (S)-hydroxyoctanoyl-CoA + NAD+ -> 3-oxooctanoyl-CoA + H+ + NADH | peroxisome | 1.1.1.35, 1.1.1.211 | acaa1 and ehhadh and hsd17b4 | 10231530, 10329704, 1550553, 1651711, 7150615, 8188243, 8687463, 9553139
HMR_3097: Acetyl Coenzyme A C-Acyltransferase | 3-oxooctanoyl-CoA + CoA -> acetyl-CoA + hexanoyl-CoA | peroxisome | 2.3.1.16 | acaa1 and myo5b | 1121274, 1679347, 3194209, 6378901, 8241273, 1550553
HMR_3098: Acyl Coenzyme A Oxidase | hexanoyl-CoA + O2 -> (2E)-hexenoyl-CoA + H2O2 | peroxisome | 1.3.3.6 | acox1 or acox3 | 13295225, 3597357
HMR_3099: Enoyl Coenzyme A Hydratase | (2E)-hexenoyl-CoA + H2O -> (S)-hydroxyhexanoyl-CoA | peroxisome | 4.2.1.17 | hadhab and eci2 and ehhadh and eci1 | 8012501, 8188243
HMR_3100: 3-Hydroxyacyl Coenzyme A Dehydrogenase | (S)-hydroxyhexanoyl-CoA + NAD+ -> 3-oxohexanoyl-CoA + H+ + NADH | peroxisome | 1.1.1.35, 1.1.1.211 | acaa1 and ehhadh and hsd17b4 | 10231530, 10329704, 1550553, 1651711, 7150615, 8188243, 8687463, 9553139
HMR_3101: Acetyl Coenzyme A C-Acyltransferase | 3-oxohexanoyl-CoA + CoA -> acetyl-CoA + butyryl-CoA | peroxisome | 2.3.1.16 | acaa1 and myo5b | 10806397, 1121274, 1679347, 1735445, 1979337, 2048733, 3194209, 6378901, 8241273, 1550553
HMR_3102: Acyl Coenzyme A Oxidase | butyryl-CoA + O2 -> crotonyl-CoA + H2O2 | peroxisome | 1.3.3.6 | acox1 or acox3 | 13295225, 3597357
HMR_3103 | crotonyl-CoA + H2O -> (S)-3-hydroxybutyryl-CoA | peroxisome | 4.2.1.17 | hadhab and eci2 and ehhadh and eci1 | 1735445, 8012501, 8188243, 13295248
HMR_3104 | (S)-3-hydroxybutyryl-CoA + NAD+ -> acetoacetyl-CoA + H+ + NADH | peroxisome | 1.1.1.35, 1.1.1.211 | acaa1 and ehhadh and hsd17b4 | 10231530, 10329704, 1651711, 1735445, 6773478, 7150615, 8188243, 8687463, 9553139